# Protein homeostasis > autophagy > nucleation complexes > phosphatidylinositol 3-kinase component VPS34/PI3K

Organism: Saccharum spontaneum
Source: MapMan bin assignment (PLAZA 5.0)

Genes assigned to this bin (2):
- Sspon.06G0008460-1A
- Sspon.06G0008460-2B

Identifier: 19.3.2.1
Parent bin: Protein homeostasis > autophagy > nucleation complexes
